Organism: Pyrolobus fumarii 1A. Proteins placed by automatic annotation (unreviewed entries).

Sub-pathway: S-adenosylmethioninamine from S-adenosyl-L-methionine
Step 1 of 1: adenosylmethionine decarboxylase (EC 4.1.1.50). Genes: speH (Pyrfu_1006, G0EEQ2)
  S-adenosyl-L-methionine + H(+) = S-adenosyl 3-(methylsulfanyl)propylamine + CO2 [RHEA:15981]

Pathway: S-adenosylmethioninamine biosynthesis (amine and polyamine biosynthesis) in Pyrolobus fumarii 1A.
